Thiamine metabolism - Ehrlichia japonica
KEGG pathway ehh00730
Organism: Ehrlichia japonica (Prokaryotes > Bacteria > Alphaproteobacteria > Ehrlichia)
Derived from the reference map by orthology, which does not show that the pathway is active here.
Class: Metabolism > Metabolism of cofactors and vitamins

Thiamine biosynthesis, prokaryotes, AIR (+ DXP/glycine) => TMP/TPP (module M00895, partly present):
Step 1: Sulfur-carrier protein => Adenylyl-[sulfur-carrier protein]. Reaction R07459. No gene is listed for this step.
Step 2: Adenylyl-[sulfur-carrier protein] => Thiocarboxy-[sulfur-carrier protein]. Reaction R07461. No gene is listed for this step.
Step 3: New starting compound: Glycine => Iminoglycine. Glycine + Oxygen <=> Iminoglycine + Hydrogen peroxide (R07463, EC 1.4.3.19). Catalysed by glycine oxidase: EHF_0397.
Step 4: 1-Deoxy-D-xylulose 5-phosphate + Iminoglycine + Thiocarboxy-[sulfur-carrier protein] => 2-[(2R,5Z)-2-Carboxy-4-methylthiazol-5(2H)-ylidene]ethyl phosphate. 1-Deoxy-D-xylulose 5-phosphate + Iminoglycine + Thiocarboxy-[sulfur-carrier protein] <=> 2-[(2R,5Z)-2-Carboxy-4-methylthiazol-5(2H)-ylidene]ethyl phosphate + Sulfur-carrier protein + 2 H2O (R10247, EC 2.8.1.10). Catalysed by thiazole synthase: EHF_0179.
Step 5: 2-[(2R,5Z)-2-Carboxy-4-methylthiazol-5(2H)-ylidene]ethyl phosphate => 2-(2-Carboxy-4-methylthiazol-5-yl)ethyl phosphate. Reaction R09977. No gene is listed for this step.
Step 6: New starting compound: Aminoimidazole ribotide => 4-Amino-2-methyl-5-(phosphooxymethyl)pyrimidine. Aminoimidazole ribotide + S-Adenosyl-L-methionine <=> 4-Amino-2-methyl-5-(phosphooxymethyl)pyrimidine + 5'-Deoxyadenosine + L-Methionine + Formate + CO (R03472, EC 4.1.99.17). Catalysed by phosphomethylpyrimidine synthase: thiC (EHF_0703).
Step 7: 4-Amino-2-methyl-5-(phosphooxymethyl)pyrimidine => 4-Amino-5-hydroxymethyl-2-methylpyrimidine diphosphate. ATP + 4-Amino-2-methyl-5-(phosphooxymethyl)pyrimidine <=> ADP + 4-Amino-5-hydroxymethyl-2-methylpyrimidine diphosphate (R04509, EC 2.7.4.7). Catalysed by hydroxymethylpyrimidine/phosphomethylpyrimidine kinase: thiD (EHF_0800).
Step 8: 4-Amino-5-hydroxymethyl-2-methylpyrimidine diphosphate + 2-(2-Carboxy-4-methylthiazol-5-yl)ethyl phosphate => Thiamin monophosphate. 4-Amino-5-hydroxymethyl-2-methylpyrimidine diphosphate + 2-(2-Carboxy-4-methylthiazol-5-yl)ethyl phosphate <=> Thiamin monophosphate + Diphosphate + CO2 (R10712, EC 2.5.1.3). Catalysed by thiamine-phosphate pyrophosphorylase: thiE (EHF_0780).
Step 9: Thiamin monophosphate => Thiamin diphosphate. ATP + Thiamin monophosphate <=> ADP + Thiamin diphosphate (R00617, EC 2.7.4.16). Catalysed by thiamine-monophosphate kinase: thiL (EHF_0472).

Thiamine salvage pathway, HMP/HET => TMP (module M00899, partly present):
Step 1: 5-(2-Hydroxyethyl)-4-methylthiazole => 4-Methyl-5-(2-phosphooxyethyl)thiazole. Reaction R04448. No gene is listed for this step.
Step 2: New starting compound: 4-Amino-5-hydroxymethyl-2-methylpyrimidine => 4-Amino-2-methyl-5-(phosphooxymethyl)pyrimidine. ATP + 4-Amino-5-hydroxymethyl-2-methylpyrimidine <=> ADP + 4-Amino-2-methyl-5-(phosphooxymethyl)pyrimidine (R03471, EC 2.7.1.49). Catalysed by hydroxymethylpyrimidine/phosphomethylpyrimidine kinase: thiD.
Step 3: 4-Amino-2-methyl-5-(phosphooxymethyl)pyrimidine => 4-Amino-5-hydroxymethyl-2-methylpyrimidine diphosphate. Reaction R04509 (thiD), as in step 7 of module M00895.
Step 4: 4-Amino-5-hydroxymethyl-2-methylpyrimidine diphosphate + 4-Methyl-5-(2-phosphooxyethyl)thiazole => Thiamin monophosphate. 4-Amino-5-hydroxymethyl-2-methylpyrimidine diphosphate + 4-Methyl-5-(2-phosphooxyethyl)thiazole <=> Diphosphate + Thiamin monophosphate (R03223, EC 2.5.1.3). Catalysed by thiamine-phosphate pyrophosphorylase: thiE.

Further reactions:
- Thiamin diphosphate => Thiamin triphosphate. Thiamin diphosphate + ADP <=> Thiamin triphosphate + AMP (R11319, EC 2.7.4.3). Catalysed by adenylate kinase: EHF_0376.
- [Enzyme]-cysteine + L-Cysteine => [Enzyme]-S-sulfanylcysteine. [Enzyme]-cysteine + L-Cysteine <=> [Enzyme]-S-sulfanylcysteine + L-Alanine (R07460, EC 2.8.1.7). Catalysed by cysteine desulfurase: iscS (EHF_0558).

Compounds on the reference map, across all species:
NAD+; Pyridoxal phosphate; Pyruvate; Glycine; Thiamin diphosphate; L-Tyrosine; L-Cysteine; D-Glyceraldehyde 3-phosphate; Thiamine; Thiamin monophosphate; 4-Amino-5-hydroxymethyl-2-methylpyrimidine; Thiamine acetic acid; Thiamin triphosphate; Aminoimidazole ribotide; 5-(2-Hydroxyethyl)-4-methylthiazole; 4-Methyl-5-(2-phosphooxyethyl)thiazole; 4-Amino-2-methyl-5-(phosphooxymethyl)pyrimidine; 4-Amino-5-hydroxymethyl-2-methylpyrimidine diphosphate; Thiamine aldehyde; 1-Deoxy-D-xylulose 5-phosphate; Iminoglycine; Sulfur-carrier protein; [Enzyme]-cysteine; [Enzyme]-S-sulfanylcysteine; Adenylyl-[sulfur-carrier protein]; Thiocarboxy-[sulfur-carrier protein]; N-Formyl-4-amino-5-aminomethyl-2-methylpyrimidine; 2-[(2R,5Z)-2-Carboxy-4-methylthiazol-5(2H)-ylidene]ethyl phosphate; 2-(2-Carboxy-4-methylthiazol-5-yl)ethyl phosphate; 4-Amino-5-aminomethyl-2-methylpyrimidine; ADP-5-ethyl-4-methylthiazole-2-carboxylate

Related pathways:
- Glycolysis / Gluconeogenesis; Purine metabolism; Glycine, serine and threonine metabolism; Cysteine and methionine metabolism; Phenylalanine, tyrosine and tryptophan biosynthesis; Vitamin B6 metabolism
